Pathway: Dorso-ventral axis formation - Trichechus manatus latirostris (Florida manatee)
KEGG pathway tmu04320
Organism: Trichechus manatus latirostris (Florida manatee) (Eukaryotes > Animals > Mammals > other Eutheria)
The steps and any description are KEGG's general ones. This genome's genes are matched to them by orthology.
Class: Organismal Systems > Development and regeneration

Interactions and regulation (reference wiring, genes placed by orthology)
Key: -> activation, -| inhibition, => induced expression, =| repressed expression, --- binding, -+- dissociation, ..> indirect effect, -/- lost interaction, ... state change.
EGFR -> GRB2
SOS2/SOS1 --- GRB2
KRAS --- GRB2
KRAS -> BRAF
BRAF phosphorylates MAP2K1
MAP2K1 phosphorylates MAPK3/MAPK1
MAPK3/MAPK1 phosphorylates ETS1
MAPK3/MAPK1 -| ETV7/ETV6

Genes
PIWIL2 (101360077): piwi-like protein 2 isoform X1 [K02156]
FMN2 (101349368): formin-2 [K02184]
NOTCH1 (101348816): neurogenic locus notch homolog protein 1 [K02599]
CPEB4 (101350023): cytoplasmic polyadenylation element-binding protein 4 isoform X1 [K02602]
CPEB2 (101354979): cytoplasmic polyadenylation element-binding protein 2 [K02602]
CPEB1 (101359166): cytoplasmic polyadenylation element-binding protein 1 isoform X1 [K02602]
CPEB3 (101361730): cytoplasmic polyadenylation element-binding protein 3 isoform X5 [K02602]
ETS1 (101342007): protein C-ets-1 isoform X2 [K02678]
SOS2 (101347392): son of sevenless [K03099]
SOS1 (101359592): son of sevenless [K03099]
ETV7 (101340831): transcription factor ETV7 [K03211]
ETV6 (101358185): transcription factor ETV6 [K03211]
EGFR (101356822): epidermal growth factor receptor [K04361; EC 2.7.10.1]
GRB2 (101359012): growth factor receptor-bound protein 2 [K04364]
BRAF (101353421): B-Raf proto-oncogene serine/threonine-protein kinase [K04365; EC 2.7.11.1]
MAP2K1 (101343332): mitogen-activated protein kinase kinase 1 [K04368; EC 2.7.12.2]
MAPK3 (101340589): mitogen-activated protein kinase 1/3 [K04371; EC 2.7.11.24]
MAPK1 (101358526): mitogen-activated protein kinase 1/3 [K04371; EC 2.7.11.24]
KRAS (101347525): GTPase KRas isoform X3 [K07827]
NOTCH2 (101356889): neurogenic locus notch homolog protein 2 isoform X2 [K20994]
NOTCH3 (101358955): neurogenic locus notch homolog protein 3 [K20995]
NOTCH4 (101356189): neurogenic locus notch homolog protein 4 isoform X1 [K20996]
